Adgrg3
Organism: Rattus norvegicus (translated from human by orthology)
Evidence: text mining, prediction, high-throughput screens or automatic expansion of pathway diagrams; not curated as such by hand
Identifier: A0A0G2JSN6

Text-mined or predicted regulation:
1. Nfkb1 induces transcription of Adgrg3 [ExTRI; PMID 24113187]
2. Rela induces transcription of Adgrg3 [ExTRI; PMID 24113187]
3. Transcription factors without a cited paper, each regulates transcription of Adgrg3: A0A8I5ZMQ8, Egr1, Fos, Hnf4a, Tfap2c [PAZAR, DoRothEA confidence D]; Ets1, Tal1 [ARACNe-GTEx, PAZAR, DoRothEA confidence D]; Irf9, Zfp318 [ReMap, DoRothEA confidence D]; Zfp263 [HOCOMOCO, PAZAR, DoRothEA confidence C]